Organism: Tenacibaculum pelagium. Proteins placed by automatic annotation (unreviewed entries).

Other members. Genes: H3Z83_09335 (A0A839ANP9)

Pathway: L-ascorbate biosynthesis (cofactor biosynthesis) in Tenacibaculum pelagium.
